Protein lipoylation via endogenous pathway in Limimonas halophila

Class: Protein modification. Proteins placed by automatic annotation (unreviewed entries).

Sub-pathway: protein N(6)-(lipoyl)lysine from octanoyl-[acyl-carrier-protein]
Step 1 of 2: lipoyl(octanoyl) transferase (EC 2.3.1.181). Genes: lipB (SAMN05216241_11540, A0A1G7UNN7)
  octanoyl-[ACP] + L-lysyl-[protein] = N(6)-octanoyl-L-lysyl-[protein] + holo-[ACP] + H(+) [RHEA:17665]
Step 2 of 2: lipoyl synthase (EC 2.8.1.8). Genes: lipA (SAMN05216241_102104, A0A1G7NBZ6)
  [[Fe-S] cluster scaffold protein carrying a second [4Fe-4S](2+) cluster] + N(6)-octanoyl-L-lysyl-[protein] + 2 oxidized [2Fe-2S]-[ferredoxin] + 2 S-adenosyl-L-methionine + 4 H(+) = [[Fe-S] cluster scaffold protein] + N(6)-[(R)-dihydrolipoyl]-L-lysyl-[protein] + 4 Fe(3+) + 2 hydrogen sulfide + 2 5'-deoxyadenosine + 2 L-methionine + 2 reduced [2Fe-2S]-[ferredoxin] [RHEA:16585]
